One subsystem of AGORA2 Corynebacterium variabile DSM 44702, a genome-scale metabolic model of Corynebacterium variabile DSM 44702, version 2.01: 129 reactions and 101 genes.

reaction | equation | compartment | EC | gene rule | PMID
Demand for ATP, Cytosolic | ATP + H2O -> ADP + H+ + phosphate | cytosol | - | - | -
DNA replication | -> DNA replication | cytosol | - | CVAR_RS05720 and unknown gene and CVAR_RS11035 and (CVAR_RS00010 or CVAR_RS04520) and CVAR_RS06825 and CVAR_RS13130 and (CVAR_RS15910 or CVAR_RS07905) and unknown genes and (CVAR_RS04450 or CVAR_RS15555 or CVAR_RS13060) and CVAR_RS06820 and CVAR_RS12740 and CVAR_RS00025 and CVAR_RS06345 and unknown gene and CVAR_RS12785 and unknown gene and CVAR_RS04995 and CVAR_RS09065 and CVAR_RS00005 and unknown gene and CVAR_RS09490 and CVAR_RS00075 | -
Protein biosynthesis | -> Protein biosynthesis | cytosol | - | CVAR_RS08960 and unknown gene and CVAR_RS01155 and CVAR_RS12135 and CVAR_RS12115 and CVAR_RS15785 and CVAR_RS08015 and CVAR_RS12455 and CVAR_RS09460 and CVAR_RS06240 and CVAR_RS05135 and CVAR_RS08095 and CVAR_RS08210 and CVAR_RS12460 and CVAR_RS12125 and CVAR_RS03795 and CVAR_RS11700 and CVAR_RS12175 and CVAR_RS10770 and CVAR_RS12425 and CVAR_RS12430 and CVAR_RS12185 and CVAR_RS12130 and CVAR_RS02725 and CVAR_RS12340 and CVAR_RS09465 and unknown gene and CVAR_RS07895 and CVAR_RS12470 and CVAR_RS12160 and CVAR_RS09040 and CVAR_RS15550 and CVAR_RS08030 and CVAR_RS10870 and CVAR_RS12335 and unknown gene and CVAR_RS11995 and CVAR_RS09670 and CVAR_RS04880 and CVAR_RS12545 and CVAR_RS12165 and CVAR_RS06705 and CVAR_RS12560 and CVAR_RS09010 and CVAR_RS12180 and unknown gene and CVAR_RS10855 and CVAR_RS12515 and CVAR_RS09430 and CVAR_RS12435 and CVAR_RS04930 and CVAR_RS12445 and CVAR_RS08620 and CVAR_RS09250 and CVAR_RS10850 and CVAR_RS12000 and CVAR_RS02660 and CVAR_RS12550 and CVAR_RS06655 and CVAR_RS12420 and unknown gene and CVAR_RS12345 and CVAR_RS04925 and CVAR_RS12450 and CVAR_RS06640 and CVAR_RS15605 and CVAR_RS12440 and CVAR_RS12465 and CVAR_RS10860 and CVAR_RS06650 and CVAR_RS10865 and CVAR_RS06635 and CVAR_RS15560 and CVAR_RS12170 and CVAR_RS12520 and unknown gene and CVAR_RS10875 | -
RNA transcription | -> RNA transcription | cytosol | - | CVAR_RS09125 and CVAR_RS12530 and unknown gene and CVAR_RS09025 and unknown gene and CVAR_RS12120 and CVAR_RS08350 and unknown gene and CVAR_RS08670 and CVAR_RS15780 and CVAR_RS12535 and CVAR_RS15660 and unknown gene | -
Boundary reactions, cytosol, leaves the system: 4-Hydroxy-benzyl alcohol; 5-deoxyribose; Biotin.
Boundary reactions, extracellular space, both ways: 1,2-Diacyl-sn-glycerol (dioctadecanoyl, n-C18:0); meso-2,6-Diaminoheptanedioate; 4-Aminobutanoate; 4-hydroxybenzoate; L-cysteate(1-); Acetate; N-acetyl-D-glucosamine; Adenosylcobalamin; D-alanine; L-alanyl-L-aspartate; L-alanyl-L-glutamine; L-alanyl-L-glutamate; L-alanylglycine; L-alanyl-L-histidine; L-alanyl-L-leucine; L-alanyl-L-threonine; Allantoin; Arbutin; L-arginine; L-asparagine; Biotin; butanesulfonate; benzoate; Benzamide; calcium(2+); Cob(I)alamin; Cob(II)alamin; Cadmium; L-cysteinylglycine; Choline; Chloride; Carbon dioxide; Co2+; cytosine; Cu2+; Gemcitabine; 2,2-Difluorodeoxyuridine; ethanesulfonate; Fe2+; Fe3+; Ferrichrome; Folate; Formate; D-Fructose; galactitol; D-Glucosamine; D-glucose; L-glutamine; L-glutamate; Glycyl-L-asparagine; Glycyl-L-aspartate; glycine betaine; Gly-Cys; Glycyl-L-glutamine; Glycyl-L-glutamate; Glycylleucine; Glycyl-L-methionine; Glycylphenylalanine; Glycylproline; Glycyl-L-tyrosine; proton; Water; hexanesulfonate; Hg2+; Hypoxanthine; Isethionic acid; potassium; D-lactate; L-lactate; L-malate; Maltose; Maltohexaose; maltotriose; D-Mannose; D-Methionine; L-methionine; L-methionyl-L-alanine; L-methionine-R-sulfoxide; L-Methionine Sulfoxide; magnesium; Mn2+; D-Mannitol; 3-(n-Morpholino)Propanesulfonic Acid; Menaquinone 7; methanesulfonate; Sodium; Ammonium; Nitrite; Nitrate; O2; Ornithine; oxalate(2-); Lead; L-phenylalanine; Protoheme; hydrogenphosphate; Propionate; Diphosphate; L-proline; Putrescine; R406; R788 (Fostamatinib); Riboflavin; Salicin; D-glucitol; L-serine; sulfate; Spermidine; Succinate; Sucrose; sulfoacetate; Taurine; Thiamin; Trehalose; L-tryptophan; thiosulfate(2-); L-tyrosine; uracil; Xanthine; Zinc.
Boundary reactions, cytosol, both ways: Produced biomass; Peptidoglycan polymer (n-1 subunits).

Genes: CVAR_RS05720, CVAR_RS11035, CVAR_RS00010, CVAR_RS04520, CVAR_RS06825, CVAR_RS13130, CVAR_RS15910, CVAR_RS07905, CVAR_RS04450, CVAR_RS15555, CVAR_RS13060, CVAR_RS06820, CVAR_RS12740, CVAR_RS00025, CVAR_RS06345, CVAR_RS12785, CVAR_RS04995, CVAR_RS09065, CVAR_RS00005, CVAR_RS09490, CVAR_RS00075, CVAR_RS08960, CVAR_RS01155, CVAR_RS12135, CVAR_RS12115, CVAR_RS15785, CVAR_RS08015, CVAR_RS12455, CVAR_RS09460, CVAR_RS06240, CVAR_RS05135, CVAR_RS08095, CVAR_RS08210, CVAR_RS12460, CVAR_RS12125, CVAR_RS03795, CVAR_RS11700, CVAR_RS12175, CVAR_RS10770, CVAR_RS12425, CVAR_RS12430, CVAR_RS12185, CVAR_RS12130, CVAR_RS02725, CVAR_RS12340, CVAR_RS09465, CVAR_RS07895, CVAR_RS12470, CVAR_RS12160, CVAR_RS09040, CVAR_RS15550, CVAR_RS08030, CVAR_RS10870, CVAR_RS12335, CVAR_RS11995, CVAR_RS09670, CVAR_RS04880, CVAR_RS12545, CVAR_RS12165, CVAR_RS06705, CVAR_RS12560, CVAR_RS09010, CVAR_RS12180, CVAR_RS10855, CVAR_RS12515, CVAR_RS09430, CVAR_RS12435, CVAR_RS04930, CVAR_RS12445, CVAR_RS08620, CVAR_RS09250, CVAR_RS10850, CVAR_RS12000, CVAR_RS02660, CVAR_RS12550, CVAR_RS06655, CVAR_RS12420, CVAR_RS12345, CVAR_RS04925, CVAR_RS12450, CVAR_RS06640, CVAR_RS15605, CVAR_RS12440, CVAR_RS12465, CVAR_RS10860, CVAR_RS06650, CVAR_RS10865, CVAR_RS06635, CVAR_RS15560, CVAR_RS12170, CVAR_RS12520, CVAR_RS10875, CVAR_RS09125, CVAR_RS12530, CVAR_RS09025, CVAR_RS12120, CVAR_RS08350, CVAR_RS08670, CVAR_RS15780, CVAR_RS12535, CVAR_RS15660

Subsystem: Exchange/demand reaction